Selenocompound metabolism - Isoalcanivorax pacificus
KEGG pathway apac00450
Organism: Isoalcanivorax pacificus (Prokaryotes > Bacteria > other Gammaproteobacteria > Isoalcanivorax)
Genes are placed on KEGG's reference pathway by orthology. The organism may not use every step.
Class: Metabolism > Metabolism of other amino acids

## Reactions
* L-Selenocysteine => L-Alanine + Hydrogen selenide. L-Selenocysteine + Reduced acceptor <=> Hydrogen selenide + L-Alanine + Acceptor (R03599, EC 4.4.1.16). Catalysed by cysteine desulfurase / selenocysteine lyase: S7S_03720.
* Selenate => Adenylyl selenate. ATP + Selenate <=> Diphosphate + Adenylyl selenate (R04929, EC 2.7.7.4). Catalysed by sulfate adenylyltransferase subunit 1: S7S_10415; sulfate adenylyltransferase subunit 2: S7S_10420.
* Selenohomocysteine => L-Selenomethionine. Selenohomocysteine + 5-Methyltetrahydropteroyltri-L-glutamate <=> L-Selenomethionine + Tetrahydropteroyltri-L-glutamate (R09365, EC 2.1.1.13, 2.1.1.14). Catalysed by 5-methyltetrahydrofolate--homocysteine methyltransferase: metH (S7S_09140); 5-methyltetrahydropteroyltriglutamate--homocysteine methyltransferase: S7S_06525.
* L-Selenomethionine => Selenomethionyl-tRNA(Met). ATP + L-Selenomethionine + tRNA(Met) <=> AMP + Diphosphate + Selenomethionyl-tRNA(Met) (R04773, EC 6.1.1.10). Catalysed by methionyl-tRNA synthetase: S7S_11745.
* Selenite => Hydrogen selenide. Hydrogen selenide + 3 NADP+ + 3 H2O <=> Selenite + 3 NADPH + 5 H+ (R03596, EC 1.8.1.9). Catalysed by thioredoxin reductase (NADPH): S7S_08965.
* Methylselenic acid => Methaneselenol. 2 NADPH + 2 H+ + Methylselenic acid <=> 2 NADP+ + 2 H2O + Methaneselenol (R09372, EC 1.8.1.9). Catalysed by thioredoxin reductase (NADPH): S7S_08965.
